# KEGG_TRANSLATION_INITIATION_FACTOR_4E

Organism: Populus trichocarpa
Source: PlantGSEA

translation initiation factor 4E

Genes (2):
Potri.011G077200, Potri.013G057000
